Proline degradation in Methanocella arvoryzae MRE50

Genome GCF_000063445.1 (Euryarchaeota); 1 of 2 orthologous groups present.

- AdhE, Succinate-semialdehyde dehydrogenase (COG1012; EC 1.2.1.16): RCI_RS12940 (WP_173363048.1, 476 aa)
  (1) succinate semialdehyde + NADP(+) + H2O = succinate + NADPH + 2 H(+). (2) succinate semialdehyde + NAD(+) + H2O = succinate + NADH + 2 H(+)
Not found in this genome: PutA (COG0506)
